Protein biosynthesis > ribosome biogenesis > large ribosomal subunit (LSU)
Asparagus officinalis, MapMan bin assignment (PLAZA 5.0)

Identifier: 17.1.2
Parent bin: Protein biosynthesis > ribosome biogenesis
Child terms with annotated genes: Protein biosynthesis > ribosome biogenesis > large ribosomal subunit (LSU) > LSU proteome (109); Protein biosynthesis > ribosome biogenesis > large ribosomal subunit (LSU) > LSU processome (51)

Protein biosynthesis > ribosome biogenesis > large ribosomal subunit (LSU) > LSU proteome (109):
- evm.TU.AsparagusV1_10.1884.V1.1
- evm.TU.AsparagusV1_08.2891.V1.1
- evm.TU.AsparagusV1_05.1787.V1.1
- evm.TU.AsparagusV1_07.2020.V1.1
- evm.TU.AsparagusV1_05.579.V1.1
- evm.TU.AsparagusV1_07.741.V1.1
- evm.TU.AsparagusV1_01.1080.V1.1
- evm.TU.AsparagusV1_05.946.V1.1
- evm.TU.AsparagusV1_01.1012.V1.1
- evm.TU.AsparagusV1_10.854.V1.1
- evm.TU.AsparagusV1_02.2067.V1.1
- evm.TU.AsparagusV1_10.1775.V1.1
- evm.TU.AsparagusV1_05.704.V1.1
- evm.TU.AsparagusV1_03.1692.V1.1
- evm.TU.AsparagusV1_02.2152.V1.1
- evm.TU.AsparagusV1_03.2061.V1.1
- evm.TU.AsparagusV1_01.2762.V1.1
- evm.TU.AsparagusV1_08.3265.V1.1
- evm.TU.AsparagusV1_04.1389.V1.1
- evm.TU.AsparagusV1_07.1999.V1.1
- evm.TU.AsparagusV1_08.3322.V1.1
- evm.TU.AsparagusV1_05.129.V1.1
- evm.TU.AsparagusV1_10.1726.V1.1
- evm.TU.AsparagusV1_04.1883.V1.1
- evm.TU.AsparagusV1_01.312.V1.1
- evm.TU.AsparagusV1_10.1760.V1.1
- evm.TU.AsparagusV1_08.340.V1.1
- evm.TU.AsparagusV1_03.575.V1.1
- evm.TU.AsparagusV1_Unassigned.1134.V1.1
- evm.TU.AsparagusV1_09.26.V1.1
- evm.TU.AsparagusV1_02.203.V1.1
- evm.TU.AsparagusV1_07.3528.V1.1
- evm.TU.AsparagusV1_01.794.V1.1
- evm.TU.AsparagusV1_06.1955.V1.1
- evm.TU.AsparagusV1_05.2110.V1.1
- evm.TU.AsparagusV1_08.3174.V1.1
- evm.TU.AsparagusV1_09.202.V1.1
- evm.TU.AsparagusV1_05.3587.V1.1
- evm.TU.AsparagusV1_10.779.V1.1
- evm.TU.AsparagusV1_02.2148.V1.1
- evm.TU.AsparagusV1_08.183.V1.1
- evm.TU.AsparagusV1_10.1806.V1.1
- evm.TU.AsparagusV1_10.989.V1.1
- evm.TU.AsparagusV1_04.3305.V1.1
- evm.TU.AsparagusV1_05.400.V1.1
- evm.TU.AsparagusV1_07.2008.V1.1
- evm.TU.AsparagusV1_07.1500.V1.1
- evm.TU.AsparagusV1_10.1294.V1.1
- evm.TU.AsparagusV1_01.1566.V1.1
- evm.TU.AsparagusV1_04.198.V1.1
- evm.TU.AsparagusV1_05.1979.V1.1
- evm.TU.AsparagusV1_09.79.V1.1
- evm.TU.AsparagusV1_01.772.V1.1
- evm.TU.AsparagusV1_02.47.V1.1
- evm.TU.AsparagusV1_05.3568.V1.1
- evm.TU.AsparagusV1_04.3149.V1.1
- evm.TU.AsparagusV1_07.945.V1.1
- evm.TU.AsparagusV1_05.3524.V1.1
- evm.TU.AsparagusV1_05.354.V1.1
- evm.TU.AsparagusV1_01.643.V1.1
- evm.TU.AsparagusV1_04.630.V1.1
- evm.TU.AsparagusV1_04.1511.V1.1
- evm.TU.AsparagusV1_01.3155.V1.1
- evm.TU.AsparagusV1_07.1991.V1.1
- evm.TU.AsparagusV1_07.2563.V1.1
- evm.TU.AsparagusV1_01.765.V1.1
- evm.TU.AsparagusV1_05.3374.V1.1
- evm.TU.AsparagusV1_01.1365.V1.1
- evm.TU.AsparagusV1_05.3004.V1.1
- evm.TU.AsparagusV1_10.1127.V1.1
- evm.TU.AsparagusV1_07.75.V1.1
- evm.TU.AsparagusV1_Unassigned.929.V1.1
- evm.TU.AsparagusV1_04.2054.V1.1
- evm.TU.AsparagusV1_01.3596.V1.1
- evm.TU.AsparagusV1_07.2899.V1.1
- evm.TU.AsparagusV1_02.1915.V1.1
- evm.TU.AsparagusV1_03.1311.V1.1
- evm.TU.AsparagusV1_01.85.V1.1
- evm.TU.AsparagusV1_08.3238.V1.1
- evm.TU.AsparagusV1_07.76.V1.1
- evm.TU.AsparagusV1_06.478.V1.1
- evm.TU.AsparagusV1_05.110.V1.1
- evm.TU.AsparagusV1_10.1438.V1.1
- evm.TU.AsparagusV1_07.291.V1.1
- evm.TU.AsparagusV1_03.2654.V1.1
- evm.TU.AsparagusV1_05.270.V1.1
- evm.TU.AsparagusV1_07.241.V1.1
- evm.TU.AsparagusV1_10.469.V1.1
- evm.TU.AsparagusV1_09.1334.V1.1
- evm.TU.AsparagusV1_07.1463.V1.1
- evm.TU.AsparagusV1_02.452.V1.1
- evm.TU.AsparagusV1_01.227.V1.1
- evm.TU.AsparagusV1_05.123.V1.1
- evm.TU.AsparagusV1_01.831.V1.1
- evm.TU.AsparagusV1_04.1898.V1.1
- evm.TU.AsparagusV1_01.767.V1.1
- evm.TU.AsparagusV1_07.3236.V1.1
- evm.TU.AsparagusV1_10.982.V1.1
- evm.TU.AsparagusV1_01.3336.V1.1
- evm.TU.AsparagusV1_04.209.V1.1
- evm.TU.AsparagusV1_10.936.V1.1
- evm.TU.AsparagusV1_04.382.V1.1
- evm.TU.AsparagusV1_03.39.V1.1
- evm.TU.AsparagusV1_05.274.V1.1
- evm.TU.AsparagusV1_02.1302.V1.1
- evm.TU.AsparagusV1_10.144.V1.1
- evm.TU.AsparagusV1_10.1891.V1.1
- evm.TU.AsparagusV1_08.355.V1.1
- evm.TU.AsparagusV1_08.1454.V1.1

Protein biosynthesis > ribosome biogenesis > large ribosomal subunit (LSU) > LSU processome (51):
evm.TU.AsparagusV1_02.2024.V1.1, evm.TU.AsparagusV1_05.2221.V1.1, evm.TU.AsparagusV1_08.3411.V1.1, evm.TU.AsparagusV1_04.203.V1.1, evm.TU.AsparagusV1_01.370.V1.1, evm.TU.AsparagusV1_07.3167.V1.1, evm.TU.AsparagusV1_04.2056.V1.1, evm.TU.AsparagusV1_07.975.V1.1, evm.TU.AsparagusV1_01.919.V1.1, evm.TU.AsparagusV1_03.2109.V1.1, evm.TU.AsparagusV1_02.287.V1.1, evm.TU.AsparagusV1_05.2457.V1.1, evm.TU.AsparagusV1_01.1856.V1.1, evm.TU.AsparagusV1_03.1453.V1.1, evm.TU.AsparagusV1_10.1117.V1.1, evm.TU.AsparagusV1_Unassigned.787.V1.1, evm.TU.AsparagusV1_04.329.V1.1, evm.TU.AsparagusV1_02.1013.V1.1, evm.TU.AsparagusV1_10.1955.V1.1, evm.TU.AsparagusV1_02.1903.V1.1, evm.TU.AsparagusV1_10.1956.V1.1, evm.TU.AsparagusV1_08.3260.V1.1, evm.TU.AsparagusV1_03.1750.V1.1, evm.TU.AsparagusV1_03.2262.V1.1, evm.TU.AsparagusV1_03.2125.V1.1,
evm.TU.AsparagusV1_04.2634.V1.1, evm.TU.AsparagusV1_07.3351.V1.1, evm.TU.AsparagusV1_01.283.V1.1, evm.TU.AsparagusV1_01.1196.V1.1, evm.TU.AsparagusV1_01.1195.V1.1, evm.TU.AsparagusV1_01.1670.V1.1, evm.TU.AsparagusV1_05.975.V1.1, evm.TU.AsparagusV1_07.827.V1.1, evm.TU.AsparagusV1_05.3476.V1.1, evm.TU.AsparagusV1_01.2041.V1.1, evm.TU.AsparagusV1_09.850.V1.1, evm.TU.AsparagusV1_02.268.V1.1, evm.TU.AsparagusV1_03.2076.V1.1, evm.TU.AsparagusV1_10.249.V1.1, evm.TU.AsparagusV1_01.2187.V1.1, evm.TU.AsparagusV1_02.1000.V1.1, evm.TU.AsparagusV1_03.2073.V1.1, evm.TU.AsparagusV1_07.2090.V1.1, evm.TU.AsparagusV1_02.2236.V1.1, evm.TU.AsparagusV1_08.3403.V1.1, evm.TU.AsparagusV1_04.2110.V1.1, evm.TU.AsparagusV1_05.510.V1.1, evm.TU.AsparagusV1_04.135.V1.1, evm.TU.AsparagusV1_06.78.V1.1, evm.TU.AsparagusV1_03.229.V1.1,
evm.TU.AsparagusV1_02.120.V1.1
